Adenosylcobalamin biosynthesis in Mucilaginibacter hurinus

Class: Cofactor biosynthesis. Proteins placed by automatic annotation (unreviewed entries).

Sub-pathway: adenosylcobalamin from cob(II)yrinate a,c-diamide
Step 2 of 7: corrinoid adenosyltransferase (EC 2.5.1.17). Genes: DJ568_00520 (A0A367GT80)
  2 cob(II)alamin + reduced [electron-transfer flavoprotein] + 2 ATP = 2 adenosylcob(III)alamin + 2 triphosphate + oxidized [electron-transfer flavoprotein] + 3 H(+) [RHEA:28671]
  2 cob(II)yrinate a,c diamide + reduced [electron-transfer flavoprotein] + 2 ATP = 2 adenosylcob(III)yrinate a,c-diamide + 2 triphosphate + oxidized [electron-transfer flavoprotein] + 3 H(+) [RHEA:11528]
